D-alanine biosynthesis in Streptomyces roseochromogenus subsp. oscitans DS 12.976

Class: Amino-acid biosynthesis. Proteins placed by automatic annotation (unreviewed entries).

Sub-pathway: D-alanine from L-alanine
Step 1 of 1: alanine racemase (EC 5.1.1.1). Genes: M878_16875 (V6KH34)
  L-alanine = D-alanine [RHEA:20249]
